7,8-dihydroneopterin triphosphate biosynthesis in Dankookia rubra

Class: Cofactor biosynthesis. Proteins placed by automatic annotation (unreviewed entries).

Sub-pathway: 7,8-dihydroneopterin triphosphate from GTP
Step 1 of 1: GTP cyclohydrolase I (EC 3.5.4.16). Genes: E2C06_33410 (A0A4R5Q5Y4), folE (E2C06_26280, A0A4R5QA27), folE (E2C06_15280, A0A4V6PKC5)
  GTP + H2O = 7,8-dihydroneopterin 3'-triphosphate + formate + H(+) [RHEA:17473]
